Organism: Ovis aries

Receptors in cell-cell communication lists:
- CD14: listed by ConnectomeDB2025; inferred from the human pair; PMID 22265692
- DIP2A: listed by ConnectomeDB2025; inferred from the human pair; PMID 20054002
- FZD4: listed by ConnectomeDB2025; inferred from the human pair; PMID 35525270

Ligand: FSTL1